L-kynurenine degradation in Pterulicium gracile

Class: Amino-acid degradation. Proteins placed by automatic annotation (unreviewed entries).

Sub-pathway: L-alanine and anthranilate from L-kynurenine
Step 1 of 1: kynureninase (EC 3.7.1.3). Genes: BNA5 (BDV98DRAFT_652565, A0A5C3R1Z4)
  L-kynurenine + H2O = anthranilate + L-alanine + H(+) [RHEA:16813]
  3-hydroxy-L-kynurenine + H2O = 3-hydroxyanthranilate + L-alanine + H(+) [RHEA:25143]
